L-proline degradation into L-glutamate in Halococcus morrhuae DSM 1307

Class: Amino-acid degradation. Proteins placed by automatic annotation (unreviewed entries).

Sub-pathway: L-glutamate from L-proline
Step 1 of 2: proline dehydrogenase (EC 1.5.5.2). Genes: C448_00782 (M0N011)
  L-proline + a quinone = (S)-1-pyrroline-5-carboxylate + a quinol + H(+) [RHEA:23784]
